Fatty acid biosynthesis - Shewanella japonica
KEGG pathway sja00061
Organism: Shewanella japonica (Prokaryotes > Bacteria > other Gammaproteobacteria > Shewanella)
Genes are placed on KEGG's reference pathway by orthology. The organism may not use every step.
Class: Metabolism > Lipid metabolism

Fatty acid biosynthesis, elongation (module M00083, complete in this genome)
Step 1: Acetyl-[acyl-carrier protein] + Malonyl-[acyl-carrier protein] => Acetoacetyl-[acp]. Acetyl-[acyl-carrier protein] + Malonyl-[acyl-carrier protein] <=> Acetoacetyl-[acp] + CO2 + Acyl-carrier protein (R04355, EC 2.3.1.179, 2.3.1.41). Catalysed by 3-oxoacyl-[acyl-carrier-protein] synthase I: SJ2017_0321, SJ2017_2759; 3-oxoacyl-[acyl-carrier-protein] synthase II: SJ2017_0318, SJ2017_1754.
Step 2: Acetoacetyl-[acp] <=> (3R)-3-Hydroxybutanoyl-[acyl-carrier protein]. (3R)-3-Hydroxybutanoyl-[acyl-carrier protein] + NADP+ <=> Acetoacetyl-[acp] + NADPH + H+ (R04533, EC 1.1.1.100). Catalysed by 3-oxoacyl-[acyl-carrier protein] reductase: SJ2017_0319, SJ2017_1487, SJ2017_1752.
Step 3: (3R)-3-Hydroxybutanoyl-[acyl-carrier protein] <=> But-2-enoyl-[acyl-carrier protein]. (3R)-3-Hydroxybutanoyl-[acyl-carrier protein] <=> But-2-enoyl-[acyl-carrier protein] + H2O (R04428, EC 4.2.1.59). Catalysed by 3-hydroxyacyl-[acyl-carrier protein] dehydratase / trans-2-decenoyl-[acyl-carrier protein] isomerase: SJ2017_1527; 3-hydroxyacyl-[acyl-carrier-protein] dehydratase: SJ2017_1412.
Step 4: But-2-enoyl-[acyl-carrier protein] <=> Butyryl-[acp]. Butyryl-[acp] + NAD+ <=> But-2-enoyl-[acyl-carrier protein] + NADH + H+ (R04429, EC 1.3.1.9). Catalysed by enoyl-[acyl-carrier protein] reductase / trans-2-enoyl-CoA reductase (NAD+): SJ2017_1585.
Step 5: Butyryl-[acp] + Malonyl-[acyl-carrier protein] => 3-Oxohexanoyl-[acp]. Butyryl-[acp] + Malonyl-[acyl-carrier protein] <=> 3-Oxohexanoyl-[acp] + CO2 + Acyl-carrier protein (R04952, EC 2.3.1.179, 2.3.1.41). Catalysed by 3-oxoacyl-[acyl-carrier-protein] synthase I: SJ2017_0321, SJ2017_2759; 3-oxoacyl-[acyl-carrier-protein] synthase II: SJ2017_0318, SJ2017_1754.
Step 6: 3-Oxohexanoyl-[acp] <=> (3R)-3-Hydroxyhexanoyl-[acyl-carrier protein]. (3R)-3-Hydroxyhexanoyl-[acyl-carrier protein] + NADP+ <=> 3-Oxohexanoyl-[acp] + NADPH + H+ (R04953, EC 1.1.1.100). Catalysed by 3-oxoacyl-[acyl-carrier protein] reductase: SJ2017_0319, SJ2017_1487, SJ2017_1752.
Step 7: (3R)-3-Hydroxyhexanoyl-[acyl-carrier protein] <=> trans-Hex-2-enoyl-[acp]. (3R)-3-Hydroxyhexanoyl-[acyl-carrier protein] <=> trans-Hex-2-enoyl-[acp] + H2O (R04954, EC 4.2.1.59). Catalysed by 3-hydroxyacyl-[acyl-carrier protein] dehydratase / trans-2-decenoyl-[acyl-carrier protein] isomerase: SJ2017_1527; 3-hydroxyacyl-[acyl-carrier-protein] dehydratase: SJ2017_1412.
Step 8: trans-Hex-2-enoyl-[acp] <=> Hexanoyl-[acp]. Hexanoyl-[acp] + NAD+ <=> trans-Hex-2-enoyl-[acp] + NADH + H+ (R04955, EC 1.3.1.9). Catalysed by enoyl-[acyl-carrier protein] reductase / trans-2-enoyl-CoA reductase (NAD+): SJ2017_1585.
Step 9: Hexanoyl-[acp] + Malonyl-[acyl-carrier protein] => 3-Oxooctanoyl-[acp]. Hexanoyl-[acp] + Malonyl-[acyl-carrier protein] <=> 3-Oxooctanoyl-[acp] + CO2 + Acyl-carrier protein (R04957, EC 2.3.1.179, 2.3.1.41). Catalysed by 3-oxoacyl-[acyl-carrier-protein] synthase I: SJ2017_0321, SJ2017_2759; 3-oxoacyl-[acyl-carrier-protein] synthase II: SJ2017_0318, SJ2017_1754.
Step 10: 3-Oxooctanoyl-[acp] <=> (3R)-3-Hydroxyoctanoyl-[acyl-carrier protein]. (3R)-3-Hydroxyoctanoyl-[acyl-carrier protein] + NADP+ <=> 3-Oxooctanoyl-[acp] + NADPH + H+ (R04536, EC 1.1.1.100). Catalysed by 3-oxoacyl-[acyl-carrier protein] reductase: SJ2017_0319, SJ2017_1487, SJ2017_1752.
Step 11: (3R)-3-Hydroxyoctanoyl-[acyl-carrier protein] <=> trans-Oct-2-enoyl-[acp]. (3R)-3-Hydroxyoctanoyl-[acyl-carrier protein] <=> trans-Oct-2-enoyl-[acp] + H2O (R04537, EC 4.2.1.59). Catalysed by 3-hydroxyacyl-[acyl-carrier protein] dehydratase / trans-2-decenoyl-[acyl-carrier protein] isomerase: SJ2017_1527; 3-hydroxyacyl-[acyl-carrier-protein] dehydratase: SJ2017_1412.
Step 12: trans-Oct-2-enoyl-[acp] <=> Octanoyl-[acp]. Octanoyl-[acp] + NAD+ <=> trans-Oct-2-enoyl-[acp] + NADH + H+ (R04958, EC 1.3.1.9). Catalysed by enoyl-[acyl-carrier protein] reductase / trans-2-enoyl-CoA reductase (NAD+): SJ2017_1585.
Step 13: Octanoyl-[acp] + Malonyl-[acyl-carrier protein] => 3-Oxodecanoyl-[acp]. Octanoyl-[acp] + Malonyl-[acyl-carrier protein] <=> 3-Oxodecanoyl-[acp] + CO2 + Acyl-carrier protein (R04960, EC 2.3.1.179, 2.3.1.41). Catalysed by 3-oxoacyl-[acyl-carrier-protein] synthase I: SJ2017_0321, SJ2017_2759; 3-oxoacyl-[acyl-carrier-protein] synthase II: SJ2017_0318, SJ2017_1754.
Step 14: 3-Oxodecanoyl-[acp] <=> (3R)-3-Hydroxydecanoyl-[acyl-carrier protein]. (3R)-3-Hydroxydecanoyl-[acyl-carrier protein] + NADP+ <=> 3-Oxodecanoyl-[acp] + NADPH (R04534, EC 1.1.1.100). Catalysed by 3-oxoacyl-[acyl-carrier protein] reductase: SJ2017_0319, SJ2017_1487, SJ2017_1752.
Step 15: (3R)-3-Hydroxydecanoyl-[acyl-carrier protein] <=> trans-Dec-2-enoyl-[acp]. (3R)-3-Hydroxydecanoyl-[acyl-carrier protein] <=> trans-Dec-2-enoyl-[acp] + H2O (R04535, EC 4.2.1.59). Catalysed by 3-hydroxyacyl-[acyl-carrier protein] dehydratase / trans-2-decenoyl-[acyl-carrier protein] isomerase: SJ2017_1527; 3-hydroxyacyl-[acyl-carrier-protein] dehydratase: SJ2017_1412.
Step 16: trans-Dec-2-enoyl-[acp] <=> Decanoyl-[acp]. Decanoyl-[acp] + NAD+ <=> trans-Dec-2-enoyl-[acp] + NADH + H+ (R04961, EC 1.3.1.9). Catalysed by enoyl-[acyl-carrier protein] reductase / trans-2-enoyl-CoA reductase (NAD+): SJ2017_1585.
Step 17: Decanoyl-[acp] + Malonyl-[acyl-carrier protein] => 3-Oxododecanoyl-[acp]. Decanoyl-[acp] + Malonyl-[acyl-carrier protein] <=> 3-Oxododecanoyl-[acp] + CO2 + Acyl-carrier protein (R04963, EC 2.3.1.179, 2.3.1.41). Catalysed by 3-oxoacyl-[acyl-carrier-protein] synthase I: SJ2017_0321, SJ2017_2759; 3-oxoacyl-[acyl-carrier-protein] synthase II: SJ2017_0318, SJ2017_1754.
Step 18: 3-Oxododecanoyl-[acp] <=> (3R)-3-Hydroxydodecanoyl-[acyl-carrier protein]. (3R)-3-Hydroxydodecanoyl-[acyl-carrier protein] + NADP+ <=> 3-Oxododecanoyl-[acp] + NADPH + H+ (R04964, EC 1.1.1.100). Catalysed by 3-oxoacyl-[acyl-carrier protein] reductase: SJ2017_0319, SJ2017_1487, SJ2017_1752.
Step 19: (3R)-3-Hydroxydodecanoyl-[acyl-carrier protein] <=> trans-Dodec-2-enoyl-[acp]. (3R)-3-Hydroxydodecanoyl-[acyl-carrier protein] <=> trans-Dodec-2-enoyl-[acp] + H2O (R04965, EC 4.2.1.59). Catalysed by 3-hydroxyacyl-[acyl-carrier protein] dehydratase / trans-2-decenoyl-[acyl-carrier protein] isomerase: SJ2017_1527; 3-hydroxyacyl-[acyl-carrier-protein] dehydratase: SJ2017_1412.
Step 20: trans-Dodec-2-enoyl-[acp] <=> Dodecanoyl-[acyl-carrier protein]. Dodecanoyl-[acyl-carrier protein] + NAD+ <=> trans-Dodec-2-enoyl-[acp] + NADH + H+ (R04724, EC 1.3.1.9). Catalysed by enoyl-[acyl-carrier protein] reductase / trans-2-enoyl-CoA reductase (NAD+): SJ2017_1585.
Step 21: Dodecanoyl-[acyl-carrier protein] + Malonyl-[acyl-carrier protein] => 3-Oxotetradecanoyl-[acp]. Dodecanoyl-[acyl-carrier protein] + Malonyl-[acyl-carrier protein] <=> 3-Oxotetradecanoyl-[acp] + CO2 + Acyl-carrier protein (R04726, EC 2.3.1.179, 2.3.1.41). Catalysed by 3-oxoacyl-[acyl-carrier-protein] synthase I: SJ2017_0321, SJ2017_2759; 3-oxoacyl-[acyl-carrier-protein] synthase II: SJ2017_0318, SJ2017_1754.
Step 22: 3-Oxotetradecanoyl-[acp] <=> (3R)-3-Hydroxytetradecanoyl-[acyl-carrier protein]. (3R)-3-Hydroxytetradecanoyl-[acyl-carrier protein] + NADP+ <=> 3-Oxotetradecanoyl-[acp] + NADPH + H+ (R04566, EC 1.1.1.100). Catalysed by 3-oxoacyl-[acyl-carrier protein] reductase: SJ2017_0319, SJ2017_1487, SJ2017_1752.
Step 23: (3R)-3-Hydroxytetradecanoyl-[acyl-carrier protein] <=> trans-Tetradec-2-enoyl-[acp]. (3R)-3-Hydroxytetradecanoyl-[acyl-carrier protein] <=> trans-Tetradec-2-enoyl-[acp] + H2O (R04568, EC 4.2.1.59). Catalysed by 3-hydroxyacyl-[acyl-carrier protein] dehydratase / trans-2-decenoyl-[acyl-carrier protein] isomerase: SJ2017_1527; 3-hydroxyacyl-[acyl-carrier-protein] dehydratase: SJ2017_1412.
Step 24: trans-Tetradec-2-enoyl-[acp] <=> Tetradecanoyl-[acp]. Tetradecanoyl-[acp] + NAD+ <=> trans-Tetradec-2-enoyl-[acp] + NADH + H+ (R04966, EC 1.3.1.9). Catalysed by enoyl-[acyl-carrier protein] reductase / trans-2-enoyl-CoA reductase (NAD+): SJ2017_1585.
Step 25: Tetradecanoyl-[acp] + Malonyl-[acyl-carrier protein] => 3-Oxohexadecanoyl-[acp]. Tetradecanoyl-[acp] + Malonyl-[acyl-carrier protein] <=> 3-Oxohexadecanoyl-[acp] + CO2 + Acyl-carrier protein (R04968, EC 2.3.1.179, 2.3.1.41). Catalysed by 3-oxoacyl-[acyl-carrier-protein] synthase I: SJ2017_0321, SJ2017_2759; 3-oxoacyl-[acyl-carrier-protein] synthase II: SJ2017_0318, SJ2017_1754.
Step 26: 3-Oxohexadecanoyl-[acp] <=> (3R)-3-Hydroxypalmitoyl-[acyl-carrier protein]. (3R)-3-Hydroxypalmitoyl-[acyl-carrier protein] + NADP+ <=> 3-Oxohexadecanoyl-[acp] + NADPH + H+ (R04543, EC 1.1.1.100). Catalysed by 3-oxoacyl-[acyl-carrier protein] reductase: SJ2017_0319, SJ2017_1487, SJ2017_1752.
Step 27: (3R)-3-Hydroxypalmitoyl-[acyl-carrier protein] <=> trans-Hexadec-2-enoyl-[acp]. (3R)-3-Hydroxypalmitoyl-[acyl-carrier protein] <=> trans-Hexadec-2-enoyl-[acp] + H2O (R04544, EC 4.2.1.59). Catalysed by 3-hydroxyacyl-[acyl-carrier protein] dehydratase / trans-2-decenoyl-[acyl-carrier protein] isomerase: SJ2017_1527; 3-hydroxyacyl-[acyl-carrier-protein] dehydratase: SJ2017_1412.
Step 28: trans-Hexadec-2-enoyl-[acp] <=> Hexadecanoyl-[acp]. Hexadecanoyl-[acp] + NAD+ <=> trans-Hexadec-2-enoyl-[acp] + NADH + H+ (R04969, EC 1.3.1.9). Catalysed by enoyl-[acyl-carrier protein] reductase / trans-2-enoyl-CoA reductase (NAD+): SJ2017_1585.

Fatty acid biosynthesis, initiation (module M00082, partly present)
Step 1: Acetyl-CoA <=> Malonyl-CoA. Reaction R00742. No gene is listed for this step.
Step 2: Malonyl-CoA => Malonyl-[acyl-carrier protein]. Malonyl-CoA + Acyl-carrier protein <=> CoA + Malonyl-[acyl-carrier protein] (R01626, EC 2.3.1.39). Catalysed by [acyl-carrier-protein] S-malonyltransferase: SJ2017_1751.
Step 3: From the substrate of step 1: Acetyl-CoA => Acetyl-[acyl-carrier protein]. Reaction R01624. No gene is listed for this step.
Step 4: Acetyl-[acyl-carrier protein] + Malonyl-[acyl-carrier protein] => Acetoacetyl-[acp]. Reaction R04355 (SJ2017_0321, SJ2017_2759, SJ2017_0318, SJ2017_1754), as in step 1 of module M00083.
* Alternative to steps 3-4: Acetyl-CoA + Malonyl-[acyl-carrier protein] => Acetoacetyl-[acp]. Acetyl-CoA + Malonyl-[acyl-carrier protein] <=> Acetoacetyl-[acp] + CoA + CO2 (R10707, EC 2.3.1.180). Catalysed by 3-oxoacyl-[acyl-carrier-protein] synthase III: SJ2017_1750, SJ2017_2535, SJ2017_2981, SJ2017_3353.

Further reactions
* Hexadecanoic acid => Palmitoyl-CoA. ATP + Hexadecanoic acid + CoA <=> AMP + Palmitoyl-CoA + Diphosphate (R01280, EC 6.2.1.3). Catalysed by long-chain-fatty-acid---CoA ligase: SJ2017_0342, SJ2017_1087, SJ2017_2270, SJ2017_4109.
* Acyl-[acyl-carrier protein] + Malonyl-[acyl-carrier protein] => 3-Oxoacyl-[acyl-carrier protein]. Acyl-[acyl-carrier protein] + Malonyl-[acyl-carrier protein] <=> 3-Oxoacyl-[acyl-carrier protein] + CO2 + Acyl-carrier protein (R02768, EC 2.3.1.179, 2.3.1.41). Catalysed by 3-oxoacyl-[acyl-carrier-protein] synthase I: SJ2017_0321, SJ2017_2759; 3-oxoacyl-[acyl-carrier-protein] synthase II: SJ2017_0318, SJ2017_1754.
* 3-Oxoacyl-[acyl-carrier protein] <=> (3R)-3-Hydroxyacyl-[acyl-carrier protein]. (3R)-3-Hydroxyacyl-[acyl-carrier protein] + NADP+ <=> 3-Oxoacyl-[acyl-carrier protein] + NADPH + H+ (R02767, EC 1.1.1.100). Catalysed by 3-oxoacyl-[acyl-carrier protein] reductase: SJ2017_0319, SJ2017_1487, SJ2017_1752.
* (3R)-3-Hydroxyacyl-[acyl-carrier protein] <=> trans-2,3-Dehydroacyl-[acyl-carrier protein]. (3R)-3-Hydroxyacyl-[acyl-carrier protein] <=> trans-2,3-Dehydroacyl-[acyl-carrier protein] + H2O (R10208, EC 4.2.1.59). Catalysed by 3-hydroxyacyl-[acyl-carrier protein] dehydratase / trans-2-decenoyl-[acyl-carrier protein] isomerase: SJ2017_1527; 3-hydroxyacyl-[acyl-carrier-protein] dehydratase: SJ2017_1412.
* trans-2,3-Dehydroacyl-[acyl-carrier protein] <=> Acyl-[acyl-carrier protein]. Acyl-[acyl-carrier protein] + NAD+ <=> trans-2,3-Dehydroacyl-[acyl-carrier protein] + NADH + H+ (R01403, EC 1.3.1.9). Catalysed by enoyl-[acyl-carrier protein] reductase / trans-2-enoyl-CoA reductase (NAD+): SJ2017_1585.
* Hexadecanoyl-[acp] + Malonyl-[acyl-carrier protein] => 3-Oxostearoyl-[acp]. Hexadecanoyl-[acp] + Malonyl-[acyl-carrier protein] <=> 3-Oxostearoyl-[acp] + Acyl-carrier protein + CO2 (R07762, EC 2.3.1.179, 2.3.1.41). Catalysed by 3-oxoacyl-[acyl-carrier-protein] synthase I: SJ2017_0321, SJ2017_2759; 3-oxoacyl-[acyl-carrier-protein] synthase II: SJ2017_0318, SJ2017_1754.
* 3-Oxostearoyl-[acp] <=> (3R)-3-Hydroxyoctadecanoyl-[acyl-carrier protein]. 3-Oxostearoyl-[acp] + NADPH + H+ <=> (3R)-3-Hydroxyoctadecanoyl-[acyl-carrier protein] + NADP+ (R07763, EC 1.1.1.100). Catalysed by 3-oxoacyl-[acyl-carrier protein] reductase: SJ2017_0319, SJ2017_1487, SJ2017_1752.
* (3R)-3-Hydroxyoctadecanoyl-[acyl-carrier protein] <=> (2E)-Octadecenoyl-[acp]. (3R)-3-Hydroxyoctadecanoyl-[acyl-carrier protein] <=> (2E)-Octadecenoyl-[acp] + H2O (R07764, EC 2.3.1.-, 4.2.1.-). Catalysed by 3-hydroxyacyl-[acyl-carrier-protein] dehydratase: SJ2017_1412.
* trans-Dec-2-enoyl-[acp] <=> cis-Dec-3-enoyl-[acp] (R07639, EC 5.3.3.14). Catalysed by 3-hydroxyacyl-[acyl-carrier protein] dehydratase / trans-2-decenoyl-[acyl-carrier protein] isomerase: SJ2017_1527.
* Long-chain fatty acid => Long-chain acyl-CoA. ATP + Long-chain fatty acid + CoA <=> AMP + Diphosphate + Long-chain acyl-CoA (R00390, EC 6.2.1.3). Catalysed by long-chain-fatty-acid---CoA ligase: SJ2017_0342, SJ2017_1087, SJ2017_2270, SJ2017_4109.

Compounds on the reference map, across all species
Acetyl-CoA; Malonyl-CoA; Palmitoyl-CoA; Acyl-[acyl-carrier protein]; Acyl-carrier protein; Hexadecanoic acid; Malonate; Long-chain fatty acid; 3-Oxoacyl-[acyl-carrier protein]; trans-2,3-Dehydroacyl-[acyl-carrier protein]; (9Z)-Octadecenoic acid; Oleoyl-[acyl-carrier protein]; Malonyl-[acyl-carrier protein]; (3R)-3-Hydroxyacyl-[acyl-carrier protein]; Octadecanoic acid; Decanoic acid; Dodecanoic acid; Long-chain acyl-CoA; Acetyl-[acyl-carrier protein]; Octadecanoyl-[acyl-carrier protein]; cis-Dec-3-enoyl-[acp]; But-2-enoyl-[acyl-carrier protein]; (3R)-3-Hydroxybutanoyl-[acyl-carrier protein]; (3R)-3-Hydroxydecanoyl-[acyl-carrier protein]; (3R)-3-Hydroxyoctanoyl-[acyl-carrier protein]; (3R)-3-Hydroxypalmitoyl-[acyl-carrier protein]; (3R)-3-Hydroxytetradecanoyl-[acyl-carrier protein]; Dodecanoyl-[acyl-carrier protein]; Acetoacetyl-[acp]; Butyryl-[acp]; 3-Oxohexanoyl-[acp]; (3R)-3-Hydroxyhexanoyl-[acyl-carrier protein]; trans-Hex-2-enoyl-[acp]; Hexanoyl-[acp]; 3-Oxooctanoyl-[acp]; trans-Oct-2-enoyl-[acp]; Octanoyl-[acp]; 3-Oxodecanoyl-[acp]; trans-Dec-2-enoyl-[acp]; Decanoyl-[acp]; 3-Oxododecanoyl-[acp]; (3R)-3-Hydroxydodecanoyl-[acyl-carrier protein]; trans-Dodec-2-enoyl-[acp]; 3-Oxotetradecanoyl-[acp]; trans-Tetradec-2-enoyl-[acp]; Tetradecanoyl-[acp]; 3-Oxohexadecanoyl-[acp]; trans-Hexadec-2-enoyl-[acp]; Hexadecanoyl-[acp]; Octanoic acid; Tetradecanoic acid; (9Z)-Hexadecenoic acid; 3-Oxostearoyl-[acp]; (3R)-3-Hydroxyoctadecanoyl-[acyl-carrier protein]; (2E)-Octadecenoyl-[acp]; Hexadecenoyl-[acyl-carrier protein]; Long-chain acyl-[acyl-carrier protein]; n-7 Unsaturated acyl-[acyl-carrier protein]

Modules complete in this genome
* beta-Oxidation, acyl-CoA synthesis (M00086)
* Fatty acid biosynthesis, elongation (M00083)

Related pathways
* Citrate cycle (TCA cycle); Fatty acid degradation; Mycolic acid biosynthesis; beta-Alanine metabolism; Glycerolipid metabolism; Glycerophospholipid metabolism; Pyruvate metabolism; Lipoic acid metabolism
